Peptidoglycan recycling in Azohydromonas caseinilytica

Class: Cell wall biogenesis. Proteins placed by automatic annotation (unreviewed entries).

Member: anhydro-N-acetylmuramic acid kinase (EC 2.7.1.170). Genes: anmK (HHL10_00680, A0A848F546)
  1,6-anhydro-N-acetyl-beta-muramate + ATP + H2O = N-acetyl-D-muramate 6-phosphate + ADP + H(+) [RHEA:24952]
Member: UDP-N-acetylmuramate L-alanyl-gamma-D-glutamyl-meso-2,6-diaminoheptanedioate ligase (EC 6.3.2.45). Genes: mpl (HHL10_09225, A0A848F9M4)
  UDP-N-acetyl-alpha-D-muramate + L-alanyl-gamma-D-glutamyl-meso-2,6-diaminopimelate + ATP = UDP-N-acetyl-alpha-D-muramoyl-L-alanyl-gamma-D-glutamyl-meso-2,6-diaminopimelate + ADP + phosphate + H(+) [RHEA:29563]
Other members. Genes: nagZ (HHL10_08650, A0A848F632)
